MapMan bin: Protein biosynthesis > organelle machinery > plastidial ribosome > small ribosomal subunit proteome > component psRPS4
Species: Solanum tuberosum
Database: MapMan bin assignment (PLAZA 5.0)
Identifier: 17.7.2.2.4
Parent bin: Protein biosynthesis > organelle machinery > plastidial ribosome > small ribosomal subunit proteome

Genes assigned to this bin (1):
- PGSC0003DMG400024039
